Glycine and Serine Metabolism in Prochlorococcus marinus subsp marinus str CCMP1375 CCMP1375 SS120
Subsystem of EMBL GEMs Prochlorococcus marinus subsp marinus str CCMP1375 CCMP1375 SS120, a genome-scale metabolic model of Prochlorococcus marinus subsp marinus str CCMP1375 CCMP1375 SS120. It holds 5 reactions and 4 genes.
The model file names no subsystems; reactions are grouped by the subsystem or pathway that their identifiers have in BiGG, VMH, KEGG or MetaCyc, so a group may be only a fragment of its pathway.

- L-Alanine + Glyoxylate ⇌ Glycine + Pyruvate in the cytosol. Alanine glyoxylate aminotransferase  irreversible (EC 2.6.1.44), encoded by NP_874430.1.
- L-Serine + 5,6,7,8-Tetrahydrofolate ⇌ Glycine + H2O + 5,10-Methylenetetrahydrofolate in the cytosol. Glycine hydroxymethyltransferase, reversible (EC 2.1.2.1), encoded by NP_874684.1.
- 3-Phospho-D-glycerate + Nicotinamide adenine dinucleotide → 3-Phosphohydroxypyruvate + H+ + Nicotinamide adenine dinucleotide - reduced in the cytosol. Phosphoglycerate dehydrogenase (EC 1.1.1.95), encoded by NP_875827.1.
- 3-Phosphohydroxypyruvate + L-Glutamate → 2-Oxoglutarate + O-Phospho-L-serine in the cytosol. Phosphoserine transaminase (EC 2.6.1.52), no gene assigned.
- L-Serine → Ammonium + Pyruvate in the cytosol. L-serine deaminase (EC 4.3.1.19), encoded by NP_875319.1.

Genes: NP_874430.1, NP_874684.1, NP_875827.1, NP_875319.1